Organism: Terracoccus luteus. Proteins placed by automatic annotation (unreviewed entries).

Other members. Genes: DFJ68_1744 (A0A495XUS1)

Pathway: dTDP-L-rhamnose biosynthesis (carbohydrate biosynthesis) in Terracoccus luteus.
